NAD Metabolism in Brevundimonas aveniformis DSM 17977
Subsystem of EMBL GEMs Brevundimonas aveniformis DSM 17977, a genome-scale metabolic model of Brevundimonas aveniformis DSM 17977. It holds 4 reactions and 2 genes.
The model file names no subsystems; reactions are grouped by the subsystem or pathway that their identifiers have in BiGG, VMH, KEGG or MetaCyc, so a group may be only a fragment of its pathway.

- ATP + Deamino-NAD+ + L-Glutamine + H2O -> AMP + L-Glutamate + H+ + NAD+ + Diphosphate in the cytosol. Nicotinate-mononucleotide adenylyltransferase (EC 6.3.5.1), encoded by WP_029086605.1.
- H2O + NMN -> Phosphate + N Ribosylnicotinamide C11H15N2O5 in the cytosol. Nicotinamide ribonucleotide phosphohydrolase (EC 3.1.3.5), encoded by WP_029086442.1.
- ATP + Nicotinate D-ribonucleoside -> ADP + H+ + Nicotinate D-ribonucleotide in the cytosol. Nicotinate D-ribonucleotide synthase (ATP) (EC 2.7.1.173), encoded by WP_029086442.1.
- H2O + Nicotinate D-ribonucleotide -> Phosphate + Nicotinate D-ribonucleoside in the cytosol. 5'-nucleotidase (EC 3.1.3.5), no gene assigned.